Pathway: Quorum sensing - Oscillatoria nigro-viridis
KEGG pathway oni02024
Organism: Oscillatoria nigro-viridis (Prokaryotes > Bacteria > Cyanobacteriota > Phormidium)
The steps and any description are KEGG's general ones. This genome's genes are matched to them by orthology.
Class: Cellular Processes > Cellular community - prokaryotes

## Genes
* Osc7112_2182: hypothetical protein [K03666]
* Osc7112_5845: anthranilate synthase component I [K01657; EC 4.1.3.27]
* Osc7112_5831: aminodeoxychorismate synthase, glutamine amidotransferase subunit [K01658; EC 4.1.3.27]
* Osc7112_5848: phenazine biosynthesis protein PhzF family [K06998; EC 5.3.3.17]
* Osc7112_5182: putative pyridoxal-dependent aspartate 1-decarboxylase [K01580; EC 4.1.1.15]
* Osc7112_2989: extracellular solute-binding protein family 1 [K02055]
* Osc7112_0495: amino acid/amide ABC transporter substrate-binding protein, HAAT family [K01999]
* Osc7112_4306: amino acid/amide ABC transporter substrate-binding protein, HAAT family [K01999]
* Osc7112_0494: amino acid/amide ABC transporter membrane protein 1, HAAT family [K01997]
* Osc7112_4305: amino acid/amide ABC transporter membrane protein 1, HAAT family [K01997]
* Osc7112_0492: amino acid/amide ABC transporter membrane protein 2, HAAT family [K01998]
* Osc7112_4300: amino acid/amide ABC transporter membrane protein 2, HAAT family [K01998]
* Osc7112_0423: amino acid/amide ABC transporter ATP-binding protein 1, HAAT family [K01995]
* Osc7112_4296: amino acid/amide ABC transporter ATP-binding protein 1, HAAT family [K01995]
* Osc7112_0424: amino acid/amide ABC transporter ATP-binding protein 2, HAAT family [K01996]
* Osc7112_4293: amino acid/amide ABC transporter ATP-binding protein 2, HAAT family [K01996]
* Osc7112_6329: Rhs family protein [K20276]
* Osc7112_6370: RHS famlily protein [K20276]
* Osc7112_6076: Long-chain-fatty-acid--CoA ligase [K01897; EC 6.2.1.3]
* Osc7112_1756: cyclic nucleotide-binding protein [K10914]
* Osc7112_2411: putative transcriptional regulator, Crp/Fnr family [K10914]
* Osc7112_2983: transcriptional regulator, Crp/Fnr family [K10914]
* Osc7112_3471: putative transcriptional regulator, Crp/Fnr family [K10914]
* Osc7112_4615: transcriptional regulator, Crp/Fnr family [K10914]
* Osc7112_1778: diaminohydroxyphosphoribosylaminopyrimidine deaminase [K11752; EC 3.5.4.26, 1.1.1.193]
* Osc7112_2479: extracellular solute-binding protein family 5 [K02035]
* Osc7112_4596: extracellular solute-binding protein family 5 [K02035]
* Osc7112_4723: extracellular solute-binding protein family 5 [K02035]
* Osc7112_1138: binding-protein-dependent transport systems inner membrane component [K02033]
* Osc7112_1683: binding-protein-dependent transport systems inner membrane component [K02033]
* Osc7112_2481: binding-protein-dependent transport systems inner membrane component [K02033]
* Osc7112_1142: binding-protein-dependent transport systems inner membrane component [K02034]
* Osc7112_3284: binding-protein-dependent transport systems inner membrane component [K02034]
* Osc7112_5756: binding-protein-dependent transport systems inner membrane component [K02034]
* Osc7112_4518: Nickel-transporting ATPase [K02031]
* Osc7112_5454: Nickel-transporting ATPase, Polyamine-transporting ATPase [K02031]
* Osc7112_0228: membrane protein insertase, YidC/Oxa1 family [K03217]
* Osc7112_4048: Thermitase [K14645; EC 3.4.21.-]
* Osc7112_1061: protein translocase subunit secE/sec61 gamma [K03073]
* Osc7112_1385: preprotein translocase, SecG subunit [K03075]
* Osc7112_5250: protein translocase subunit secY/sec61 alpha [K03076]
* Osc7112_0458: protein translocase subunit secA [K03070; EC 7.4.2.8]
* Osc7112_2962: signal recognition particle-docking protein FtsY [K03110]
* Osc7112_2326: signal recognition particle subunit FFH/SRP54 (srp54) [K03106; EC 3.6.5.4]
